Ligases: forming carbon-carbon bonds (EC 6.4) in the metabolic network rhea_HUMAN of Homo sapiens (Human)

- pyruvate carboxylase: hydrogencarbonate + ATP + pyruvate <=> ADP + H(+) + oxaloacetate + phosphate [generic compartment 1]. Genes: PC. EC 6.4.1.1
- propionyl-CoA carboxylase: hydrogencarbonate + butanoyl-CoA + ATP <=> (2S)-ethylmalonyl-CoA + ADP + H(+) + phosphate [generic compartment 1]. Genes: PCCA or PCCB. EC 6.4.1.3
- propionyl-CoA carboxylase: hydrogencarbonate + propanoyl-CoA + ATP <=> (S)-methylmalonyl-CoA + ADP + H(+) + phosphate [generic compartment 1]. Genes: PCCA or PCCB. EC 6.4.1.3
- acetyl-CoA carboxylase: hydrogencarbonate + acetyl-CoA + ATP <=> malonyl-CoA + ADP + H(+) + phosphate [generic compartment 1]. Genes: ACACA or ACACB. EC 6.4.1.2
- methylcrotonoyl-CoA carboxylase: hydrogencarbonate + 3-methylbut-2-enoyl-CoA + ATP <=> ADP + 3-methyl-(2E)-glutaconyl-CoA + H(+) + phosphate [generic compartment 1]. Genes: MCCC1 or MCCC2. EC 6.4.1.4
